Pyridoxal phosphate biosynthesis in Kineosporiaceae bacterium SCSIO 59966

Genome GCA_020881835.1 (Actinomycetota); 4 of 8 orthologous groups present.

- dxs, Deoxyxylulose-5-phosphate synthase (COG1154; EC 2.2.1.7): HJG43_05510 (UER55742.1, 639 aa)
- pdxH, Pyridoxine/pyridoxamine 5'-phosphate oxidase (COG0259; EC 1.4.3.5): HJG43_12150 (UER55167.1, 232 aa)
- SNZ1, Pyridoxal 5'-phosphate synthase subunit PdxS (COG0214; EC 4.3.3.6): HJG43_05770 (UER54128.1, 307 aa)
- SNZ2, Pyridoxal 5'-phosphate synthase subunit PdxT (glutamine amidotransferase) (COG0311; EC 4.3.3.6): HJG43_05785 (UER54130.1, 207 aa)
Not found in this genome: PdxB (COG1052), pdxA (COG1995), pdxJ (COG0854), pdxK (COG2240)
